Organism: Olea europaea
Source: MapMan bin assignment (PLAZA 5.0)

Genes assigned to this bin (2):
- Oeu048254.1
- Oeu064390.1

MapMan bin: Lipid metabolism > fatty acid biosynthesis > endoplasmic reticulum-localized fatty acid elongase (FAE) system > fatty acid elongation complex > enoyl-CoA reductase (ECR)
Identifier: 5.1.6.1.3
Parent bin: Lipid metabolism > fatty acid biosynthesis > endoplasmic reticulum-localized fatty acid elongase (FAE) system > fatty acid elongation complex
